Glutamate metabolism in Caloramator quimbayensis USBA 833
Subsystem of EMBL GEMs Caloramator quimbayensis USBA 833, a genome-scale metabolic model of Caloramator quimbayensis USBA 833. It holds 4 reactions and 5 genes.
The model file names no subsystems; reactions are grouped by the subsystem or pathway that their identifiers have in BiGG, VMH, KEGG or MetaCyc, so a group may be only a fragment of its pathway.

- ATP + L-Glutamate + Ammonium => ADP + L-Glutamine + H+ + Phosphate in the cytosol. Glutamine synthetase (EC 6.3.1.2), encoded by WP_078696076.1 or WP_078696472.1 or WP_078697460.1.
- L-Glutamine + H2O => L-Glutamate + Ammonium in the cytosol. Glutaminase (EC 6.3.5.5), encoded by WP_078696604.1.
- L-Glutamate + H2O + NAD+ => 2-Oxoglutarate + H+ + NADH + Ammonium in the cytosol. Glutamate dehydrogenase  NAD (EC 1.4.1.4), encoded by WP_078695871.1.
- L-Glutamate + H2O + NADP+ <=> 2-Oxoglutarate + H+ + NADPH + Ammonium in the cytosol. Glutamate dehydrogenase (NADP) (EC 1.4.1.4), encoded by WP_078695871.1.